Cellular respiration > glycolysis > cytosolic glycolysis > phosphofructokinase activities
Populus trichocarpa, MapMan bin assignment (PLAZA 5.0)

Identifier: 2.1.1.1
Parent bin: Cellular respiration > glycolysis > cytosolic glycolysis
Child terms with annotated genes: Cellular respiration > glycolysis > cytosolic glycolysis > phosphofructokinase activities > ATP-dependent phosphofructokinase (3); Cellular respiration > glycolysis > cytosolic glycolysis > phosphofructokinase activities > pyrophosphate-dependent phosphofructokinase (6)

Cellular respiration > glycolysis > cytosolic glycolysis > phosphofructokinase activities > ATP-dependent phosphofructokinase (3):
LOC18097075, LOC18107666, LOC7497624

Cellular respiration > glycolysis > cytosolic glycolysis > phosphofructokinase activities > pyrophosphate-dependent phosphofructokinase (6):
- LOC7471737 (pyrophosphate--fructose 6-phosphate 1-phosphotransferase subunit alpha)
- LOC127904057 (pyrophosphate--fructose 6-phosphate 1-phosphotransferase subunit beta)
- LOC7485396 (pyrophosphate--fructose 6-phosphate 1-phosphotransferase subunit beta)
- LOC18097303 (pyrophosphate--fructose 6-phosphate 1-phosphotransferase subunit beta)
- LOC7485379 (pyrophosphate--fructose 6-phosphate 1-phosphotransferase subunit beta)
- LOC7485668 (pyrophosphate--fructose 6-phosphate 1-phosphotransferase subunit alpha)
